Phospholipid metabolism in Pseudooceanicola nitratireducens

Class: Lipid metabolism. Proteins placed by automatic annotation (unreviewed entries).

Member: acyl phosphate:glycerol-3-phosphate acyltransferase (EC 2.3.1.275). Genes: plsY (SAMN05421762_1083, A0A1I1JK82)
  an acyl phosphate + sn-glycerol 3-phosphate = a 1-acyl-sn-glycero-3-phosphate + phosphate [RHEA:34075]
Member: phosphate acyltransferase (EC 2.3.1.274). Genes: plsX (SAMN05421762_2059, A0A1I1LNY7)
  a fatty acyl-[ACP] + phosphate = an acyl phosphate + holo-[ACP] [RHEA:42292]
